L-leucine biosynthesis in Kangiella profundi

Class: Amino-acid biosynthesis. Proteins placed by automatic annotation (unreviewed entries).

Sub-pathway: L-leucine from 3-methyl-2-oxobutanoate
Step 1 of 4: 2-isopropylmalate synthase (EC 2.3.3.13). Genes: CW740_03655 (A0A2K9A6M8)
  3-methyl-2-oxobutanoate + acetyl-CoA + H2O = (2S)-2-isopropylmalate + CoA + H(+) [RHEA:21524]
Step 2 of 4: 3-isopropylmalate dehydratase (EC 4.2.1.33). Genes: leuC (CW740_07740, A0A2K9A5M4), leuD (CW740_07735, A0A2K9AJL8)
  (2R,3S)-3-isopropylmalate = (2S)-2-isopropylmalate [RHEA:32287]
Step 3 of 4: 3-isopropylmalate dehydrogenase (EC 1.1.1.85). Genes: leuB (CW740_07730, A0A2K9ARU8)
  (2R,3S)-3-isopropylmalate + NAD(+) = 4-methyl-2-oxopentanoate + CO2 + NADH [RHEA:32271]
